A KEGG organism pathway
Organism: Breviolum minutum Mf 1.05b.01 (Symbiodinium minutum Mf 1.05b.01) (Eukaryotes > Eukaryota > Sar > Alveolata)
Projected from a reference pathway through KEGG orthologs, so not all of it need apply to this organism.

[Reactions]
Globotriaosylceramide => Lactosylceramide. H2O + Globotriaosylceramide <=> D-Galactose + Lactosylceramide (R05961, EC 3.2.1.22). Catalysed by alpha-galactosidase: symbB.v1.2.036785.t1 (v1.2.036785.t1), symbB.v1.2.007095.t1 (v1.2.007095.t1), symbB.v1.2.007148.t1 (v1.2.007148.t1).
Globoside => Globotriaosylceramide. H2O + Globoside <=> N-Acetyl-D-galactosamine + Globotriaosylceramide (R05963, EC 3.2.1.52). Catalysed by hexosaminidase: symbB.v1.2.034859.t1 (v1.2.034859.t1), symbB.v1.2.008826.t1 (v1.2.008826.t1).
Forssman antigen => Globoside. H2O + Forssman antigen <=> N-Acetyl-D-galactosamine + Globoside (R05966, EC 3.2.1.49). Catalysed by alpha-N-acetylgalactosaminidase: symbB.v1.2.010510.t1 (v1.2.010510.t1).

This pathway is Glycosphingolipid biosynthesis - globo and isoglobo series - Breviolum minutum Mf 1.05b.01 (Symbiodinium minutum Mf 1.05b.01).
KEGG pathway smin00603
Class: Metabolism > Glycan biosynthesis and metabolism
